Proline biosynthesis in Kordia SMS9

Genome GCF_003352465.1 (Bacteroidota); 2 of 4 orthologous groups present.

- ProC, Pyrroline-5-carboxylate reductase (COG0345; EC 1.5.1.2): KORDIASMS9_RS00725 (WP_114905104.1, 263 aa)
  (1) L-proline + NAD(+) = (S)-1-pyrroline-5-carboxylate + NADH + 2 H(+). (2) L-proline + NADP(+) = (S)-1-pyrroline-5-carboxylate + NADPH + 2 H(+)
- OCDMu, Ornithine cyclodeaminase (COG2423; EC 4.3.1.12): KORDIASMS9_RS22730 (WP_114905054.1, 323 aa)
  L-ornithine = L-proline + NH4(+)
Not found in this genome: ProB (COG0263), ProA (COG0014)
